Organism: Mus musculus (translated from human by orthology)

Regulation collected from pathway and interaction resources:
1. Ar (Androgen receptor) regulates transcription of [this gene product] [HTRIdb; PMID 20610535]
2. Binding partners, no direction known: Dynll1 [HINT, IntAct; PMID 26496610, 33961781, 35271311, 35914814]

Target: Morc3
Identifier: F7BJB9
Protein name: MORC family CW-type zinc finger protein 3